Organism: Corchorus capsularis
Source: CcapsularisCyc enzyme list, placed on PMN pathways by enzyme name (computationally predicted pathway/genome database)

Steps:
1. 3-(4-hydroxyphenyl)pyruvate + dioxygen => CO2 + homogentisate (EC 1.13.11.27)
   enzyme: 4-hydroxyphenylpyruvate dioxygenase, encoded by CCACVL1_02160, CCACVL1_02383, CCACVL1_05319, CCACVL1_05322, CCACVL1_05323, CCACVL1_05324, CCACVL1_05325
2. all-trans-nonaprenyl diphosphate + homogentisate + H+ => 2-methyl-6-all-trans-nonaprenyl-1,4-benzoquinol + CO2 + diphosphate (EC 2.5.1.117)
   enzyme: homogentisate solanyltransferase, encoded by CCACVL1_29534, CCACVL1_29538
3. S-adenosyl-L-methionine + 2-methyl-6-all-trans-nonaprenyl-1,4-benzoquinol => plastoquinol-9 + S-adenosyl-L-homocysteine + H+ (EC 2.1.1.295)
   enzyme: 2-methyl-6-solanyl-1,4-benzoquinone methyltransferase, encoded by CCACVL1_14452, CCACVL1_27651

Genes (11): CCACVL1_02160, CCACVL1_02383, CCACVL1_05319, CCACVL1_05322, CCACVL1_05323, CCACVL1_05324, CCACVL1_05325, CCACVL1_29534, CCACVL1_29538, CCACVL1_14452, CCACVL1_27651

The pathway described above is: plastoquinol-9 biosynthesis I

Identifier: PWY-1581
Synonyms: plastoquinone biosynthesis I; plastoquinone-9 biosynthesis I; plastoquinol biosynthesis I
Pathway class: Plastoquinol Biosynthesis
Part of: superpathway of plastoquinol biosynthesis
Evidence in the reference record: computational, experimental
References: PMID 11959123, 20400515

Summary (from the reference record of this pathway):
Plastoquinone, like ubiquinone, is a benzoquinone electron carrier. Plastoquinone is a member of the photosynthetic electron transport chain and is also a cofactor involved in the desaturation of phytoene in the synthesis of carotenoid, a photosynthetic pigment. It is found in higher plants, cyanobacteria and red, brown and green algae. Plastoquinone was isolated originally in in 1946 from alfalfa, but was not identified at the time. It was rediscovered in 1959 and its structure described in the same year (see [PMID 7022156]). The pathway for the biosynthesis of plastoquinone in plants starts with 3-(4-hydroxyphenyl)pyruvate, which is converted to homogentisate. homogentisate is a branching point in the formation of plastoquinones and tocopherols. The committed step in plastoquinone biosynthesis is condensation of homogentisate and all-trans-nonaprenyl diphosphate, which is catalyzed by homogentisate solanyltransferase. A different enzyme (homogentisate phytyltransferase) catalyzes the condensation of homogentisate with phytyl diphosphate, the committed step for biosynthesis of tocopherols (see vitamin E biosynthesis (tocopherols)). There is some indication that the pathway for plastoquinone biosynthesis in cyanobacteria may be different than that of plants. Inactivation of the cyanobacterial MONOMER-13901, which catalyzes the conversion of 3-(4-hydroxyphenyl)pyruvate to homogentisate, while abolishing tocopherol biosynthesis, had no effect on the synthesis of plastoquinone [PMID 12123828]. This finding suggests that plastoquinone may be synthesized in cyanobacteria by a different pathway. However, such an alternative pathway has not been described.
